One subsystem of KBase model GCF_000190315.1, a genome-scale metabolic model of Vulcanisaeta moutnovskia 768-28: 7 reactions and 7 genes.
The model file names no subsystems; reactions are grouped by the subsystem or pathway that their identifiers have in BiGG, VMH, KEGG or MetaCyc, so a group may be only a fragment of its pathway.

1. (S)-malate:NAD+ oxidoreductase, EC 1.1.1.299, 1.1.1.37
   NAD + L-Malate ⇌ NADH + Oxaloacetate + H+  (cytosol)
   Genes: VMUT_RS01070

2. Succinate:CoA ligase (ADP-forming), EC 6.2.1.5
   ATP + CoA + Succinate ⇌ ADP + Phosphate + Succinyl-CoA  (cytosol)
   Genes: sucD and sucC

3. (S)-malate hydro-lyase (fumarate-forming), EC 4.2.1.2
   L-Malate ⇌ H2O + Fumarate  (cytosol)
   Genes: VMUT_RS03150 and VMUT_RS03155

4. Isocitrate:NADP+ oxidoreductase (decarboxylating), EC 1.1.1.42
   NADP + Isocitrate ⇌ NADPH + H+ + Oxalosuccinate  (cytosol)
   Genes: VMUT_RS02280

5. oxalosuccinate carboxy-lyase (2-oxoglutarate-forming), EC 1.1.1.42, 4.1.1.-
   H+ + Oxalosuccinate → CO2 + 2-Oxoglutarate  (cytosol)
   Genes: VMUT_RS02280

6. isocitrate hydro-lyase (cis-aconitate-forming), EC 4.2.1.3
   Isocitrate ⇌ H2O + cis-Aconitate  (cytosol)
   Genes: acnA

7. citrate hydro-lyase (cis-aconitate-forming), EC 4.2.1.3, 4.2.1.4
   Citrate ⇌ H2O + cis-Aconitate  (cytosol)
   Genes: acnA

Genes: VMUT_RS02280, VMUT_RS01070, sucD, sucC, VMUT_RS03150, VMUT_RS03155, acnA

Subsystem: Citrate cycle (TCA cycle)